L-lysine biosynthesis via DAP pathway in Salipiger pallidus

Class: Amino-acid biosynthesis. Proteins placed by automatic annotation (unreviewed entries).

Sub-pathway: (S)-tetrahydrodipicolinate from L-aspartate
Step 1 of 4: aspartate kinase (EC 2.7.2.4). Genes: GCM10011415_21530 (A0A8J2ZK04)
  L-aspartate + ATP = 4-phospho-L-aspartate + ADP [RHEA:23776]
Step 2 of 4: aspartate-semialdehyde dehydrogenase (EC 1.2.1.11). Genes: asd (GCM10011415_16640, A0A8J2ZJB9)
  L-aspartate 4-semialdehyde + phosphate + NADP(+) = 4-phospho-L-aspartate + NADPH + H(+) [RHEA:24284]
Step 3 of 4: 4-hydroxy-tetrahydrodipicolinate synthase (EC 4.3.3.7). Genes: GCM10011415_09650 (A0A8J2ZHV7), dapA (GCM10011415_09590, A0A8J2ZHW6), dapA (GCM10011415_08720, A0A8J3EEJ7)
  L-aspartate 4-semialdehyde + pyruvate = (2S,4S)-4-hydroxy-2,3,4,5-tetrahydrodipicolinate + H2O + H(+) [RHEA:34171]
Step 4 of 4: 4-hydroxy-tetrahydrodipicolinate reductase (EC 1.17.1.8). Genes: dapB (GCM10011415_11050, A0A8J2ZHT2)
  (S)-2,3,4,5-tetrahydrodipicolinate + NADP(+) + H2O = (2S,4S)-4-hydroxy-2,3,4,5-tetrahydrodipicolinate + NADPH + H(+) [RHEA:35331]
  (S)-2,3,4,5-tetrahydrodipicolinate + NAD(+) + H2O = (2S,4S)-4-hydroxy-2,3,4,5-tetrahydrodipicolinate + NADH + H(+) [RHEA:35323]

Sub-pathway: LL-2,6-diaminopimelate from (S)-tetrahydrodipicolinate (succinylase route)
Step 1 of 3: 2,3,4,5-tetrahydropyridine-2,6-dicarboxylate N-succinyltransferase (EC 2.3.1.117). Genes: dapD (GCM10011415_17260, A0A8J3EGA9)
  (S)-2,3,4,5-tetrahydrodipicolinate + succinyl-CoA + H2O = (S)-2-succinylamino-6-oxoheptanedioate + CoA [RHEA:17325]
Step 3 of 3: succinyl-diaminopimelate desuccinylase (EC 3.5.1.18). Genes: dapE (GCM10011415_17220, A0A8J2ZJ07), GCM10011415_16670 (A0A8J3EFG1)
  N-succinyl-(2S,6S)-2,6-diaminopimelate + H2O = (2S,6S)-2,6-diaminopimelate + succinate [RHEA:22608]

Sub-pathway: DL-2,6-diaminopimelate from LL-2,6-diaminopimelate
Step 1 of 1: diaminopimelate epimerase (EC 5.1.1.7). Genes: dapF (GCM10011415_11520, A0A8J2ZI14)
  (2S,6S)-2,6-diaminopimelate = meso-2,6-diaminopimelate [RHEA:15393]

Sub-pathway: L-lysine from DL-2,6-diaminopimelate
Step 1 of 1: diaminopimelate decarboxylase (EC 4.1.1.20). Genes: lysA (GCM10011415_31910, A0A8J2ZLN1)
  meso-2,6-diaminopimelate + H(+) = L-lysine + CO2 [RHEA:15101]
